Pathway: O-Antigen nucleotide sugar biosynthesis - Marinagarivorans cellulosilyticus
KEGG pathway marq00541
Organism: Marinagarivorans cellulosilyticus (Prokaryotes > Bacteria > other Gammaproteobacteria > Marinagarivorans)
The steps and any description are KEGG's general ones. This genome's genes are matched to them by orthology.
Only part of this genome's gene assignments is listed here.
Class: Metabolism > Glycan biosynthesis and metabolism

[CMP-KDO biosynthesis, ribulose-5P => CMP-KDO (module M00063, complete in this genome)]
1. D-Ribulose 5-phosphate <=> D-Arabinose 5-phosphate. D-Arabinose 5-phosphate <=> D-Ribulose 5-phosphate (R01530, EC 5.3.1.13). Catalysed by arabinose-5-phosphate isomerase: MARGE09_P1785.
2. D-Arabinose 5-phosphate => 3-Deoxy-D-manno-octulosonate 8-phosphate. 3-Deoxy-D-manno-octulosonate 8-phosphate + Orthophosphate <=> Phosphoenolpyruvate + D-Arabinose 5-phosphate + H2O (R03254, EC 2.5.1.55). Catalysed by 2-dehydro-3-deoxyphosphooctonate aldolase (KDO 8-P synthase): MARGE09_P3031.
3. 3-Deoxy-D-manno-octulosonate 8-phosphate => 3-Deoxy-D-manno-octulosonate. 3-Deoxy-D-manno-octulosonate 8-phosphate + H2O <=> 3-Deoxy-D-manno-octulosonate + Orthophosphate (R03350, EC 3.1.3.45). Catalysed by 3-deoxy-D-manno-octulosonate 8-phosphate phosphatase (KDO 8-P phosphatase): MARGE09_P1784.
4. 3-Deoxy-D-manno-octulosonate => CMP-3-deoxy-D-manno-octulosonate. CTP + 3-Deoxy-D-manno-octulosonate <=> Diphosphate + CMP-3-deoxy-D-manno-octulosonate (R03351, EC 2.7.7.38). Catalysed by 3-deoxy-manno-octulosonate cytidylyltransferase (CMP-KDO synthetase): MARGE09_P3749.

[dTDP-L-Rha biosynthesis, Glc-1P => dTDP-L-Rha (module M00793, complete in this genome)]
1. D-Glucose 1-phosphate => dTDP-glucose. dTTP + D-Glucose 1-phosphate <=> Diphosphate + dTDP-glucose (R02328, EC 2.7.7.24). Catalysed by glucose-1-phosphate thymidylyltransferase: MARGE09_P2543.
2. dTDP-glucose => dTDP-4-oxo-6-deoxy-D-glucose. dTDP-glucose <=> dTDP-4-oxo-6-deoxy-D-glucose + H2O (R06513, EC 4.2.1.46). Catalysed by dTDP-glucose 4,6-dehydratase: MARGE09_P2547.
3. dTDP-4-oxo-6-deoxy-D-glucose <=> dTDP-4-dehydro-beta-L-rhamnose (R06514, EC 5.1.3.13). Catalysed by dTDP-4-dehydrorhamnose 3,5-epimerase: MARGE09_P2545.
4. dTDP-4-dehydro-beta-L-rhamnose => dTDP-L-rhamnose. dTDP-L-rhamnose + NADP+ <=> dTDP-4-dehydro-beta-L-rhamnose + NADPH + H+ (R02777, EC 1.1.1.133). Catalysed by dTDP-4-dehydrorhamnose reductase: MARGE09_P1517, MARGE09_P2546.

[GDP-L-Fuc biosynthesis, GDP-Man => GDP-L-Fuc (module M01016, complete in this genome)]
1. GDP-mannose => GDP-4-dehydro-6-deoxy-D-mannose. GDP-mannose <=> GDP-4-dehydro-6-deoxy-D-mannose + H2O (R00888, EC 4.2.1.47). Catalysed by GDPmannose 4,6-dehydratase: MARGE09_P2538.
2. GDP-4-dehydro-6-deoxy-D-mannose => GDP-L-fucose. GDP-L-fucose + NADP+ <=> GDP-4-dehydro-6-deoxy-D-mannose + NADPH + H+ (R05692, EC 1.1.1.271). Catalysed by GDP-L-fucose synthase: MARGE09_P2539.

[ADP-LDmanHep biosynthesis, sedoheptulose-7P => ADP-LDmanHep (module M00064, partly present)]
1. Sedoheptulose 7-phosphate <=> D-glycero-beta-D-manno-Heptose 7-phosphate (R05645, EC 5.3.1.28). Catalysed by D-sedoheptulose 7-phosphate isomerase: MARGE09_P2120, MARGE09_P2718.
2. D-glycero-beta-D-manno-Heptose 7-phosphate => D-glycero-beta-D-manno-Heptose 1,7-bisphosphate. ATP + D-glycero-beta-D-manno-Heptose 7-phosphate <=> ADP + D-glycero-beta-D-manno-Heptose 1,7-bisphosphate (R05646, EC 2.7.1.167). Catalysed by D-beta-D-heptose 7-phosphate kinase / D-beta-D-heptose 1-phosphate adenosyltransferase: MARGE09_P2717.
3. D-glycero-beta-D-manno-Heptose 1,7-bisphosphate => D-glycero-beta-D-manno-Heptose 1-phosphate. D-glycero-beta-D-manno-Heptose 1,7-bisphosphate + H2O <=> D-glycero-beta-D-manno-Heptose 1-phosphate + Orthophosphate (R05647, EC 3.1.3.82). Catalysed by D-glycero-D-manno-heptose 1,7-bisphosphate phosphatase: MARGE09_P1754.
4. D-glycero-beta-D-manno-Heptose 1-phosphate => ADP-D-glycero-beta-D-manno-heptose. ATP + D-glycero-beta-D-manno-Heptose 1-phosphate <=> Diphosphate + ADP-D-glycero-beta-D-manno-heptose (R05644, EC 2.7.7.70). Catalysed by D-beta-D-heptose 7-phosphate kinase / D-beta-D-heptose 1-phosphate adenosyltransferase: MARGE09_P2717.
5. ADP-D-glycero-beta-D-manno-heptose => ADP-L-glycero-beta-D-manno-heptose. Reaction R05176.

[CMP-Pse5Ac7Ac biosynthesis, UDP-GlcNAc => CMP-Pse5Ac7Ac (module M01007, partly present)]
1. UDP-N-acetyl-alpha-D-glucosamine => UDP-2-acetamido-2,6-dideoxy-beta-L-arabino-hexos-4-ulose. UDP-N-acetyl-alpha-D-glucosamine <=> UDP-2-acetamido-2,6-dideoxy-beta-L-arabino-hexos-4-ulose + H2O (R09697, EC 4.2.1.115). Catalysed by UDP-N-acetylglucosamine 4,6-dehydratase: MARGE09_P3491.
2. UDP-2-acetamido-2,6-dideoxy-beta-L-arabino-hexos-4-ulose => UDP-4-amino-4,6-dideoxy-N-acetyl-beta-L-altrosamine. Reaction R09825.
3. UDP-4-amino-4,6-dideoxy-N-acetyl-beta-L-altrosamine => UDP-2,4-bis(acetamido)-2,4,6-trideoxy-beta-L-altropyranose. Reaction R09842.
4. UDP-2,4-bis(acetamido)-2,4,6-trideoxy-beta-L-altropyranose => 2,4-Bis(acetamido)-2,4,6-trideoxy-beta-L-altropyranose. Reaction R09834.
5. 2,4-Bis(acetamido)-2,4,6-trideoxy-beta-L-altropyranose => Pseudaminic acid. 2,4-Bis(acetamido)-2,4,6-trideoxy-beta-L-altropyranose + Phosphoenolpyruvate + H2O <=> Pseudaminic acid + Orthophosphate (R09841, EC 2.5.1.97). Catalysed by pseudaminic acid synthase: MARGE09_P3486.
6. Pseudaminic acid => CMP-pseudaminic acid. Pseudaminic acid + CTP <=> CMP-pseudaminic acid + Diphosphate (R09843, EC 2.7.7.81). Catalysed by pseudaminic acid cytidylyltransferase: MARGE09_P3489.

[GDP-DDmanHep biosynthesis, sedoheptulose-7P => GDP-DDmanHep (module M01028, partly present)]
1. Sedoheptulose 7-phosphate <=> D-glycero-alpha-D-manno-Heptose 7-phosphate (R09769, EC 5.3.1.28). Catalysed by D-sedoheptulose 7-phosphate isomerase: MARGE09_P2120, MARGE09_P2718.
2. D-glycero-alpha-D-manno-Heptose 7-phosphate => D-glycero-alpha-D-manno-Heptose 1,7-bisphosphate. Reaction R09770.
3. D-glycero-alpha-D-manno-Heptose 1,7-bisphosphate => D-glycero-alpha-D-manno-Heptose 1-phosphate. D-glycero-alpha-D-manno-Heptose 1,7-bisphosphate + H2O <=> D-glycero-alpha-D-manno-Heptose 1-phosphate + Orthophosphate (R09771, EC 3.1.3.83). Catalysed by D-glycero-D-manno-heptose 1,7-bisphosphate phosphatase: MARGE09_P1754.
4. D-glycero-alpha-D-manno-Heptose 1-phosphate => GDP-D-glycero-alpha-D-manno-heptose. Reaction R09772.

[Further reactions]
  UDP-N-acetyl-alpha-D-glucosamine => UDP-2-acetamido-4-dehydro-2,6-dideoxyglucose. UDP-N-acetyl-alpha-D-glucosamine <=> UDP-2-acetamido-4-dehydro-2,6-dideoxyglucose + H2O (R10266, EC 4.2.1.135). Catalysed by UDP-N-acetylglucosamine 4,6-dehydratase: MARGE09_P1213.
  UDP-glucose => UDP-glucuronate. UDP-glucose + H2O + 2 NAD+ <=> UDP-glucuronate + 2 NADH + 2 H+ (R00286, EC 1.1.1.22). Catalysed by UDPglucose 6-dehydrogenase: MARGE09_P2548.
  D-Mannose 1-phosphate <=> GDP-mannose. GTP + D-Mannose 1-phosphate <=> Diphosphate + GDP-mannose (R00885, EC 2.7.7.13). Catalysed by mannose-1-phosphate guanylyltransferase / mannose-6-phosphate isomerase: MARGE09_P2521.
  D-Glucose 1-phosphate <=> UDP-glucose. UTP + D-Glucose 1-phosphate <=> Diphosphate + UDP-glucose (R00289, EC 2.7.7.9). Catalysed by UTP--glucose-1-phosphate uridylyltransferase: MARGE09_P0944.
  N-Acetyl-alpha-D-glucosamine 1-phosphate => UDP-N-acetyl-alpha-D-glucosamine. UTP + N-Acetyl-alpha-D-glucosamine 1-phosphate <=> Diphosphate + UDP-N-acetyl-alpha-D-glucosamine (R00416, EC 2.7.7.23). Catalysed by bifunctional UDP-N-acetylglucosamine pyrophosphorylase / glucosamine-1-phosphate N-acetyltransferase: MARGE09_P4107.

[Modules complete in this genome]
  CMP-KDO biosynthesis, ribulose-5P => CMP-KDO (M00063)
  dTDP-L-Rha biosynthesis, Glc-1P => dTDP-L-Rha (M00793)
  GDP-L-Fuc biosynthesis, GDP-Man => GDP-L-Fuc (M01016)
